L-isoleucine biosynthesis in Helicobacter bizzozeronii CIII-1

Class: Amino-acid biosynthesis. Proteins placed by automatic annotation (unreviewed entries).

Sub-pathway: L-isoleucine from 2-oxobutanoate
Step 2 of 4: ketol-acid reductoisomerase (NADP(+)) (EC 1.1.1.86); ketol-acid reductoisomerase [NAD(P)(+)] (EC 1.1.1.383). Genes: ilvC (HBZC1_05510, F8KRY7)
  (2R)-2,3-dihydroxy-3-methylbutanoate + NADP(+) = (2S)-2-acetolactate + NADPH + H(+) [RHEA:22068]
  (2R,3R)-2,3-dihydroxy-3-methylpentanoate + NADP(+) = (S)-2-ethyl-2-hydroxy-3-oxobutanoate + NADPH + H(+) [RHEA:13493]
Step 4 of 4: branched-chain-amino-acid transaminase (EC 2.6.1.42). Genes: HBZC1_12410 (F8KTQ7)
  L-leucine + 2-oxoglutarate = 4-methyl-2-oxopentanoate + L-glutamate [RHEA:18321]
  L-isoleucine + 2-oxoglutarate = (S)-3-methyl-2-oxopentanoate + L-glutamate [RHEA:24801]
  L-valine + 2-oxoglutarate = 3-methyl-2-oxobutanoate + L-glutamate [RHEA:24813]
Step 4 of 4: branched-chain-amino-acid transaminase (EC 2.6.1.42). Genes: ilvE (HBZC1_02180, F8KR31)
  L-valine + 2-oxoglutarate = 3-methyl-2-oxobutanoate + L-glutamate [RHEA:24813]
  L-leucine + 2-oxoglutarate = 4-methyl-2-oxopentanoate + L-glutamate [RHEA:18321]
  L-isoleucine + 2-oxoglutarate = (S)-3-methyl-2-oxopentanoate + L-glutamate [RHEA:24801]
